A KEGG organism pathway
Organism: Termitidicoccus mucosus (Prokaryotes > Bacteria > Verrucomicrobiota > Termitidicoccus)
Derived from the reference map by orthology, which does not show that the pathway is active here.

## Reactions
  Glycerol => sn-Glycerol 3-phosphate. ATP + Glycerol <=> ADP + sn-Glycerol 3-phosphate (R00847, EC 2.7.1.30). Catalysed by glycerol kinase: glpK (OH491_14465), glpK (OH491_20105).
  Acyl phosphate + sn-Glycerol 3-phosphate => 1-Acyl-sn-glycerol 3-phosphate. Acyl phosphate + sn-Glycerol 3-phosphate <=> 1-Acyl-sn-glycerol 3-phosphate + Orthophosphate (R12241, EC 2.3.1.275). Catalysed by acyl phosphate:glycerol-3-phosphate acyltransferase: plsY (OH491_11650), OH491_13955.
  1,2-Diacyl-sn-glycerol => 3-D-Glucosyl-1,2-diacylglycerol. UDP-glucose + 1,2-Diacyl-sn-glycerol <=> UDP + 3-D-Glucosyl-1,2-diacylglycerol (R02689, EC 2.4.1.315). Catalysed by processive 1,2-diacylglycerol beta-glucosyltransferase: OH491_07975.
  3-D-Glucosyl-1,2-diacylglycerol => Diglucosyldiacylglycerol. 3-D-Glucosyl-1,2-diacylglycerol + UDP-glucose <=> Diglucosyldiacylglycerol + UDP (R04377, EC 2.4.1.315). Catalysed by processive 1,2-diacylglycerol beta-glucosyltransferase: OH491_07975.
  Digalactosyl-diacylglycerol => 1,2-Diacyl-3-beta-D-galactosyl-sn-glycerol. Digalactosyl-diacylglycerol + H2O <=> 1,2-Diacyl-3-beta-D-galactosyl-sn-glycerol + D-Galactose (R04470, EC 3.2.1.22). Catalysed by alpha-galactosidase: OH491_03270, OH491_05930, OH491_14860, OH491_15190, OH491_24090, OH491_25260.
  D-Glycerate => 2-Phospho-D-glycerate. D-Glycerate + ATP <=> 2-Phospho-D-glycerate + ADP (R08572, EC 2.7.1.165). Catalysed by glycerate 2-kinase: OH491_14520.
  Glycerol <=> D-Glyceraldehyde. Glycerol + NADP+ <=> D-Glyceraldehyde + NADPH + H+ (R01041, EC 1.1.1.2). Catalysed by alcohol dehydrogenase (NADP+): OH491_22785.
  Acyl-[acyl-carrier protein] => Acyl phosphate. Acyl-[acyl-carrier protein] + Orthophosphate <=> Acyl phosphate + Acyl-carrier protein (R12240, EC 2.3.1.274). Catalysed by phosphate acyltransferase: plsX (OH491_08070).

Name of this pathway: Glycerolipid metabolism - Termitidicoccus mucosus
KEGG pathway tmv00561
Class: Metabolism > Lipid metabolism
